Organism: Thermocrinis ruber. Proteins placed by automatic annotation (unreviewed entries).

Sub-pathway: (S)-dihydroorotate from bicarbonate
Step 1 of 3: carbamoyl-phosphate synthase (glutamine-hydrolyzing) (EC 6.3.5.5); glutaminase (EC 3.5.1.2). Genes: carA (THERU_06445, W0DDG1)
  hydrogencarbonate + L-glutamine + 2 ATP + H2O = carbamoyl phosphate + L-glutamate + 2 ADP + phosphate + 2 H(+) [RHEA:18633]
  L-glutamine + H2O = L-glutamate + NH4(+) [RHEA:15889]
Step 1 of 3: carbamoyl-phosphate synthase (glutamine-hydrolyzing) (EC 6.3.5.5); carbamoyl-phosphate synthase (ammonia) (EC 6.3.4.16). Genes: THERU_05880 (W0DD84)
  hydrogencarbonate + L-glutamine + 2 ATP + H2O = carbamoyl phosphate + L-glutamate + 2 ADP + phosphate + 2 H(+) [RHEA:18633]
  hydrogencarbonate + NH4(+) + 2 ATP = carbamoyl phosphate + 2 ADP + phosphate + 2 H(+) [RHEA:18029]
Step 3 of 3: dihydroorotase (EC 3.5.2.3). Genes: pyrC (THERU_06115, W0DCK5)
  (S)-dihydroorotate + H2O = N-carbamoyl-L-aspartate + H(+) [RHEA:24296]

Sub-pathway: UMP from orotate
Step 1 of 2: orotate phosphoribosyltransferase (EC 2.4.2.10). Genes: pyrE (THERU_07080, W0DGT8)
  orotidine 5'-phosphate + diphosphate = orotate + 5-phospho-alpha-D-ribose 1-diphosphate [RHEA:10380]
Step 2 of 2: orotidine-5'-phosphate decarboxylase (EC 4.1.1.23). Genes: THERU_02885 (W0DEY4)
  orotidine 5'-phosphate + H(+) = UMP + CO2 [RHEA:11596]

Not placed at a step:
Member. Genes: pyrD (THERU_07900, W0DHA0)
  (S)-dihydroorotate + A = orotate + AH2 [RHEA:18073]
Other members. Genes: THERU_07530 (W0DHP5)

Pathway: UMP biosynthesis via de novo pathway (pyrimidine metabolism) in Thermocrinis ruber.
